A KEGG organism pathway
Organism: Coprococcus sp. ART55/1 (Prokaryotes > Bacteria > Clostridia > Coprococcus)
Genes are placed on KEGG's reference pathway by orthology. The organism may not use every step.

[Interactions and regulation (reference wiring, genes placed by orthology)]
CCU_15940 [luxS] is linked to R-THMF (relation type not given).
CCU_12330 [nisR] induces expression of CCU_12330 [nisR] and CCU_23810 [nisE].

[Genes]
CCU_15940: LuxS protein involved in autoinducer AI2 synthesis [K07173; EC 4.4.1.21]
CCU_19230: anthranilate synthase, component I [K01657; EC 4.1.3.27]
CCU_19220: anthranilate synthase, component II [K01658; EC 4.1.3.27]
CCU_16700: Response regulators consisting of a CheY-like receiver domain and a winged-helix DNA-binding domain [K07667]
CCU_23140: Response regulators consisting of a CheY-like receiver domain and a winged-helix DNA-binding domain [K07667]
CCU_18220: hypothetical protein [K20276]
CCU_16240: Long-chain acyl-CoA synthetases (AMP-forming) [K01897; EC 6.2.1.3]
CCU_02230: Beta-mannanase [K01218; EC 3.2.1.78]
CCU_18770: Beta-mannanase [K01218; EC 3.2.1.78]
CCU_12040: diaminohydroxyphosphoribosylaminopyrimidine deaminase/5-amino-6-(5-phosphoribosylamino)uracil reductase [K11752; EC 3.5.4.26, 1.1.1.193]
CCU_22040: ABC-type dipeptide transport system, periplasmic component [K02035]
CCU_22060: ABC-type dipeptide/oligopeptide/nickel transport systems, permease components [K02034]
CCU_22070: oligopeptide/dipeptide ABC transporter, ATP-binding protein, C-terminal domain [K02031]
CCU_18170: protein translocase subunit secF/protein translocase subunit secD [K12257]
CCU_05950: protein translocase subunit secE/sec61 gamma [K03073]
CCU_27510: protein translocase, SecG subunit [K03075]
CCU_10380: protein translocase subunit secY/sec61 alpha [K03076]
CCU_00330: protein translocase subunit yajC [K03210]
CCU_11330: protein translocase subunit secA [K03070; EC 7.4.2.8]
CCU_25080: signal recognition particle protein [K03106; EC 3.6.5.4]
CCU_06830: Response regulator containing a CheY-like receiver domain and an HTH DNA-binding domain [K07699]
CCU_06840: Response regulator containing CheY-like receiver domain and AraC-type DNA-binding domain [K07699]
CCU_12330: Response regulators consisting of a CheY-like receiver domain and a winged-helix DNA-binding domain [K20488]
CCU_23810: hypothetical protein [K20491]

Name of this pathway: Quorum sensing - Coprococcus sp. ART55/1
KEGG pathway coo02024
Class: Cellular Processes > Cellular community - prokaryotes
